Organism: Dioscorea dumetorum
Source: MapMan bin assignment (PLAZA 5.0)

Subgroup 1 (27):
DDU019G0003, DDU027G0083, DDU038G0003, DDU102G0108, DDU102G0187, DDU102G0216, DDU102G0291, DDU225G0022, DDU228G0011, DDU252G0063, DDU314G0031, DDU314G0333, DDU391G0006, DDU407G0254, DDU521G0300, DDU556G0195, DDU579G0006, DDU613G0060, DDU613G0139, DDU613G0239, DDU613G0637, DDU613G0746, DDU643G0029, DDU687G0011, DDU748G0031,
DDU756G0005, DDU801G0035

Subgroup 2 (6):
DDU424G0039, DDU427G0024, DDU500G0073, DDU506G0297, DDU687G0003, DDU908G0001

Subgroup 3 (4):
DDU746G0010, DDU102G0138, DDU681G0088, DDU643G0005

MapMan bin: RNA biosynthesis > transcriptional regulation > C2C2 transcription factor superfamily > GATA trancription factor families
Identifier: 15.5.1.3
Parent bin: RNA biosynthesis > transcriptional regulation > C2C2 transcription factor superfamily
Child terms with annotated genes: RNA biosynthesis > transcriptional regulation > C2C2 transcription factor superfamily > GATA trancription factor families > transcription factor (A/B-GATA) (27); RNA biosynthesis > transcriptional regulation > C2C2 transcription factor superfamily > GATA trancription factor families > transcription factor (C-GATA) (6); RNA biosynthesis > transcriptional regulation > C2C2 transcription factor superfamily > GATA trancription factor families > transcription factor (D-GATA) (4)
